Biosynthesis of unsaturated fatty acids - Empedobacter haloabium
KEGG pathway ehb01040
Organism: Empedobacter haloabium (Prokaryotes > Bacteria > Betaproteobacteria > unclassified Telluria group)
The steps and any description are KEGG's general ones. This genome's genes are matched to them by orthology.
Class: Metabolism > Lipid metabolism

Reactions
* Palmitoyl-CoA => Hexadecanoic acid. Palmitoyl-CoA + H2O <=> CoA + Hexadecanoic acid (R01274, EC 3.1.2.2, 3.1.2.-). Catalysed by acyl-CoA thioesterase I: E7V67_013660; acyl-CoA thioesterase: E7V67_000210.
* Stearoyl-CoA => Oleoyl-CoA. Stearoyl-CoA + 2 Ferrocytochrome b5 + Oxygen + 2 H+ <=> Oleoyl-CoA + 2 Ferricytochrome b5 + 2 H2O (R02222, EC 1.14.19.1). Catalysed by stearoyl-CoA desaturase (Delta-9 desaturase): E7V67_021055, E7V67_023880, E7V67_023935, E7V67_023940.
* Palmitoyl-CoA => Palmitoleoyl-CoA. Palmitoyl-CoA + 2 Ferrocytochrome b5 + Oxygen + 2 H+ <=> Palmitoleoyl-CoA + 2 Ferricytochrome b5 + 2 H2O (R12173, EC 1.14.19.1). Catalysed by stearoyl-CoA desaturase (Delta-9 desaturase): E7V67_021055, E7V67_023880, E7V67_023935, E7V67_023940.
